MapMan bin: Vesicle trafficking > Golgi-ER retrograde trafficking > protein cargo receptor activities > cargo receptor (ERV-A)
Species: Secale cereale
Database: MapMan bin assignment (PLAZA 5.0)
Identifier: 22.2.2.1
Parent bin: Vesicle trafficking > Golgi-ER retrograde trafficking > protein cargo receptor activities

Genes assigned to this bin (7):
GWHGASIY028706, GWHGASIY004006, GWHGASIY026672, GWHGASIY009132, GWHGASIY028846, GWHGASIY006289, GWHGASIY038938
